# Lipid metabolism > glycerolipid synthesis > phosphatidylethanolamine > phosphatidylserine decarboxylation pathway > mitochondrial phosphatidylserine decarboxylase

Organism: Arabidopsis thaliana
Source: MapMan bin assignment (Mercator4 X4, Ensembl Plants 39)

Genes assigned to this bin (1):
- PSD1 (phosphatidylserine decarboxylase 1)

Identifier: 5.2.2.2.1
Parent bin: Lipid metabolism > glycerolipid synthesis > phosphatidylethanolamine > phosphatidylserine decarboxylation pathway
